NADH dehydrogenase in Georgenia faecalis ZLJ0423

Genome GCF_003710105.1 (Actinomycetota); 14 of 15 orthologous groups present.

- NuoB, NADH:ubiquinone oxidoreductase 20 kD subunit (chain B) or related Fe-S oxidoreductase (COG0377; EC 7.1.1.2): EBO36_RS12830 (WP_122824973.1, 184 aa)
  a ubiquinone + NADH + 5 H(+)(in) = a ubiquinol + NAD(+) + 4 H(+)(out)
- NuoD, NADH:ubiquinone oxidoreductase 49 kD subunit (chain D) (COG0649; EC 7.1.1.2): EBO36_RS12820 (WP_122824971.1, 449 aa)
  a ubiquinone + NADH + 5 H(+)(in) = a ubiquinol + NAD(+) + 4 H(+)(out)
- NuoK, NADH:ubiquinone oxidoreductase subunit 11 or 4L (chain K) (COG0713; EC 7.1.1.2): EBO36_RS12785 (WP_122824966.1, 99 aa)
  a ubiquinone + NADH + 5 H(+)(in) = a ubiquinol + NAD(+) + 4 H(+)(out)
- NuoA, NADH:ubiquinone oxidoreductase subunit 3 (chain A) (COG0838; EC 7.1.1.2): EBO36_RS12835 (WP_122824974.1, 120 aa)
  a ubiquinone + NADH + 5 H(+)(in) = a ubiquinol + NAD(+) + 4 H(+)(out)
- NuoJ, NADH:ubiquinone oxidoreductase subunit 6 (chain J) (COG0839; EC 7.1.1.2): EBO36_RS12790 (WP_122825660.1, 311 aa)
  a ubiquinone + NADH + 5 H(+)(in) = a ubiquinol + NAD(+) + 4 H(+)(out)
- NuoC, NADH:ubiquinone oxidoreductase 27 kD subunit (chain C) (COG0852; EC 7.1.1.2): EBO36_RS12825 (WP_122824972.1, 266 aa)
  a ubiquinone + NADH + 5 H(+)(in) = a ubiquinol + NAD(+) + 4 H(+)(out)
- NuoH, NADH:ubiquinone oxidoreductase subunit 1 (chain H) (COG1005; EC 7.1.1.2): EBO36_RS12800 (WP_122824967.1, 449 aa)
  a ubiquinone + NADH + 5 H(+)(in) = a ubiquinol + NAD(+) + 4 H(+)(out)
- NuoN, NADH:ubiquinone oxidoreductase subunit 2 (chain N) (COG1007; EC 7.1.1.2): EBO36_RS12770 (WP_122824963.1, 521 aa)
  a ubiquinone + NADH + 5 H(+)(in) = a ubiquinol + NAD(+) + 4 H(+)(out)
- NuoM, NADH:ubiquinone oxidoreductase subunit 4 (chain M) (COG1008; EC 7.1.1.2): EBO36_RS12775 (WP_122824964.1, 526 aa)
  a ubiquinone + NADH + 5 H(+)(in) = a ubiquinol + NAD(+) + 4 H(+)(out)
- NuoL, Membrane H+-translocase/NADH:ubiquinone oxidoreductase subunit 5 (chain L)/Multisubunit Na+/H+ antiporter, MnhA subunit (COG1009; EC 7.1.1.2): EBO36_RS12780 (WP_122824965.1, 644 aa), EBO36_RS14235 (WP_122825189.1, 1003 aa)
  a ubiquinone + NADH + 5 H(+)(in) = a ubiquinol + NAD(+) + 4 H(+)(out)
- NuoG, NADH dehydrogenase/NADH:ubiquinone oxidoreductase 75 kD subunit (chain G) (COG1034; EC 7.1.1.2): EBO36_RS12805 (WP_122824968.1, 874 aa)
  a ubiquinone + NADH + 5 H(+)(in) = a ubiquinol + NAD(+) + 4 H(+)(out)
- NuoI, Formate hydrogenlyase subunit 6/NADH:ubiquinone oxidoreductase 23 kD subunit (chain I) (COG1143; EC 7.1.1.2): EBO36_RS12795 (WP_122825659.1, 211 aa)
  a ubiquinone + NADH + 5 H(+)(in) = a ubiquinol + NAD(+) + 4 H(+)(out)
- NuoF, NADH:ubiquinone oxidoreductase, NADH-binding 51 kD subunit (chain F) (COG1894; EC 7.1.1.2): EBO36_RS12810 (WP_122824969.1, 439 aa)
  a ubiquinone + NADH + 5 H(+)(in) = a ubiquinol + NAD(+) + 4 H(+)(out)
- NuoE, NADH:ubiquinone oxidoreductase 24 kD subunit (chain E) (COG1905; EC 7.1.1.2): EBO36_RS12815 (WP_122824970.1, 282 aa)
  a ubiquinone + NADH + 5 H(+)(in) = a ubiquinol + NAD(+) + 4 H(+)(out)
Not found in this genome: NDUFA12 (COG3761)
